One subsystem of AGORA2 Enterobacter hormaechei ATCC 49162, a genome-scale metabolic model of Enterobacter hormaechei ATCC 49162, version 2.01: 207 reactions and 71 genes (part 1 of 2).

- 1-Alkyl-2-acetyl-sn-glycerol + Water <=> 1-Alkyl-sn-glycerol + Acetate + proton in the cytosol. 2-Acetyl-1-alkyl-sn-glycerol acetylhydrolase, encoded by I6L63_RS12190 or I6L63_RS07490.
- 2-Acyl-1-(1-Alkenyl)-Sn-Glycero-3-Phosphate + Water <=> 1-Alkenyl-2-acylglycerol + 2 proton + hydrogenphosphate in the cytosol. 2-Acyl-1-(1-alkenyl)-sn-glycero-3-phosphate hydrolase, encoded by otsB.
- 1-alkyl-sn-glycerol 3-phosphate(1-) + Acetyl-CoA + proton <=> 2-Acetyl-1-alkyl-sn-glycero-3-phosphate + Coenzyme A in the cytosol. Acetyl-CoA:1-alkyl-sn-glycero-3-phosphate 2-O-acetyltransferase, encoded by BH712_RS04690 or astA.
- 14-methyl-hexa-decanoyl-ACP + Coenzyme A <=> acyl carrier protein + fa12coa,Anteiso-C17:0 CoA Anteisoheptadecanoyl-CoA in the cytosol. 14-methyl-hexa-decanoyl-ACP[acyl-carrier-protein] transferase (EC 2.3.1.180), encoded by BH712_RS05465 or fabD or BH712_RS19650.
- 2-methylbutanoyl-CoA(4-) + acyl carrier protein <=> 2-methylbutanoyl-ACP,2-methylbutyryl-ACP + Coenzyme A in the cytosol. 2-methylbutanoyl-CoA[acyl-carrier-protein] transferase (EC 2.3.1.180), encoded by BH712_RS05465 or BH712_RS19650 or fabD.
- 12-methyl-tetra-decanoyl-ACP + Coenzyme A <=> acyl carrier protein + fa4coa,Anteiso-C15:0 CoA Anteisopentadecanoyl-CoA in the cytosol. 12-methyl-tetra-decanoyl-ACP[acyl-carrier-protein] transferase (EC 2.3.1.180), encoded by BH712_RS19650 or fabD or BH712_RS05465.
- acyl carrier protein + isobutyryl-CoA(4-) <=> 2-methylpropionyl-ACP,isobutyryl-ACP + Coenzyme A in the cytosol. 2-methylpropionyl-CoA[acyl-carrier-protein] transferase (EC 2.3.1.180), encoded by BH712_RS05465 or BH712_RS19650 or fabD.
- 14-methyl-pentadecanoyl-ACP + Coenzyme A <=> acyl carrier protein + fa6coa,Iso-C16:0 CoA Isohexadecanoyl-CoA in the cytosol. 14-methyl-pentadecanoyl-ACP[acyl-carrier-protein] transferase (EC 2.3.1.180), encoded by fabD or BH712_RS19650 or BH712_RS05465.
- 15-methyl-hexa-decanoyl-ACP + Coenzyme A <=> acyl carrier protein + fa11coa, Iso-C17:0 CoA Isoheptadecanoyl-CoA in the cytosol. 15-methyl-hexa-decanoyl-ACP[acyl-carrier-protein] transferase (EC 2.3.1.180), encoded by BH712_RS19650 or fabD or BH712_RS05465.
- 13-methyl-tetra-decanoyl-ACP + Coenzyme A <=> acyl carrier protein + fa3coa,Iso-C15:0 CoA Isopentadecanoyl-CoA in the cytosol. 13-methyl-tetra-decanoyl-ACP[acyl-carrier-protein] transferase (EC 2.3.1.180), encoded by BH712_RS05465 or BH712_RS19650 or fabD.
- 12-methyl-tridecanoyl-ACP + Coenzyme A <=> acyl carrier protein + fa1coa,Iso-C14:0 CoA Isotetradecanoyl-CoA in the cytosol. 12-methyl-tridecanoyl-ACP[acyl-carrier-protein] transferase (EC 2.3.1.180), encoded by BH712_RS05465 or fabD or BH712_RS19650.
- acyl carrier protein + Isovaleryl-CoA <=> 3-methylbutanoyl-ACP,isovaleryl-ACP + Coenzyme A in the cytosol. 3-methylbutanoyl-CoA[acyl-carrier-protein] transferase (EC 2.3.1.180), encoded by BH712_RS05465 or BH712_RS19650 or fabD.
- Coenzyme A + Palmitoyl-ACP (n-C16:0ACP) <=> acyl carrier protein + Palmitoyl-CoA (n-C16:0CoA) in the cytosol. hexadecanoyl-ACP[acyl-carrier-protein] transferase (EC 2.3.1.180), encoded by BH712_RS05465 or BH712_RS19650 or fabD.
- Coenzyme A + Octadecanoyl-ACP (n-C18:0ACP) <=> acyl carrier protein + Stearoyl-CoA (n-C18:0CoA) in the cytosol. stearyl-ACP[acyl-carrier-protein] transferase (EC 2.3.1.180), encoded by fabD or BH712_RS19650 or BH712_RS05465.
- Coenzyme A + Myristoyl-ACP (n-C14:0ACP) <=> acyl carrier protein + Tetradecanoyl-CoA (n-C14:0CoA) in the cytosol. tetradecanoyl-ACP[acyl-carrier-protein] transferase (EC 2.3.1.180), encoded by BH712_RS05465 or BH712_RS19650 or fabD.
- 1-tetradecanoyl-sn-glycerol 3-phosphate + Tetradecanoyl-CoA (n-C14:0CoA) => Coenzyme A + 1,2-ditetradecanoyl-sn-glycerol 3-phosphate in the cytosol. myristoyl-1-acylglycerol-3-phosphate O-acyltransferase (EC 2.3.1.51), encoded by BH712_RS21380 or I6L63_RS00125 or plsC.
- CTP + proton + 1,2-ditetradecanoyl-sn-glycerol 3-phosphate => CDP-1,2-ditetradecanoylglycerol + Diphosphate in the cytosol. CDP-diacylglycerol synthetase (n-C14:0) (EC 2.7.7.41), encoded by cdsA or BH712_RS10155.
- CDP-1,2-ditetradecanoylglycerol + Water => CMP + 2 proton + 1,2-ditetradecanoyl-sn-glycerol 3-phosphate in the cytosol. CDP-Diacylglycerol pyrophostatase (n-C14:0) (EC 3.6.1.26), encoded by BH712_RS15200.
- CDP-1,2-ditetradecanoylglycerol + Glycerol 3-phosphate => CMP + proton + Phosphatidylglycerophosphate (ditetradecanoyl, n-C14:0) in the cytosol. Phosphatidylglycerol synthase (n-C14:0) (EC 2.7.8.5), encoded by BH712_RS18560 or pgsA.
- Water + Phosphatidylglycerophosphate (ditetradecanoyl, n-C14:0) => Phosphatidylglycerol (ditetradecanoyl, n-C14:0) + hydrogenphosphate in the cytosol. phosphatidylglycerol phosphate phosphatase (n-C14:0) (EC 3.1.3.27), encoded by pgpB or BH712_RS01500.
- 2 Phosphatidylglycerol (ditetradecanoyl, n-C14:0) <=> cardiolipin (tetratetradecanoyl, n-C14:0) + Glycerol in the cytosol. myristoyl-cardiolipin synthase (EC 2.7.8.-), encoded by BH712_RS01275 or BH712_RS07010.
- 2 Phosphatidylglycerol (dihexadecanoyl, n-C16:0) <=> cardiolipin (tetrahexadecanoyl, n-C16:0) + Glycerol in the cytosol. palmitoyl-cardiolipin synthase (EC 2.7.8.-), encoded by BH712_RS07010 or BH712_RS01275.
- 2 Phosphatidylglycerol (dioctadecanoyl, n-C18:0) <=> cardiolipin (tetraoctadecanoyl, n-C18:0) + Glycerol in the cytosol. stearoyl-cardiolipin synthase (EC 2.7.8.-), encoded by BH712_RS01275 or BH712_RS07010.
- 2 Phosphatidylglycerol (12-methyl-tetradecanoyl, anteiso-C15) <=> cardiolipin (12-methyl-tetradecanoyl, anteiso-C15) + Glycerol in the cytosol. anteisopentadecanoyl-cardiolipin synthase (EC 2.7.8.-), encoded by BH712_RS01275 or BH712_RS07010.
- 2 Phosphatidylglycerol (14-methyl-hexadecanoyl, anteiso-C17) <=> cardiolipin (14-methyl-hexadecanoyl, anteiso-C17) + Glycerol in the cytosol. anteisoheptadecanoyl-cardiolipin synthase (EC 2.7.8.-), encoded by BH712_RS01275 or BH712_RS07010.
- 2 Phosphatidylglycerol (12-methyltridecanoyl, iso-C14) <=> cardiolipin (12-methyl-tridecanoyl, iso-C14) + Glycerol in the cytosol. isotetradecanoyl-cardiolipin synthase (EC 2.7.8.-), encoded by BH712_RS01275 or BH712_RS07010.
- 2 Phosphatidylglycerol (13-methyltetradecanoyl, iso-C15) <=> cardiolipin (13-methyl-tetradecanoyl, iso-C15) + Glycerol in the cytosol. isopentadecanoyl-cardiolipin synthase (EC 2.7.8.-), encoded by BH712_RS01275 or BH712_RS07010.
- 2 Phosphatidylglycerol (14-methylpentadecanoyl, iso-C16) <=> cardiolipin (14-methyl-pentadecanoyl, iso-C16) + Glycerol in the cytosol. isohexadecanoyl-cardiolipin synthase (EC 2.7.8.-), encoded by BH712_RS07010 or BH712_RS01275.
- 2 Phosphatidylglycerol (15-methyl-hexadecanoyl, iso-C17) <=> cardiolipin (15-methyl-hexadecanoyl, iso-C17) + Glycerol in the cytosol. isoheptadecanoyl-cardiolipin synthase (EC 2.7.8.-), encoded by BH712_RS01275 or BH712_RS07010.
- Glycerol + Nicotinamide adenine dinucleotide => glycerone + proton + Nicotinamide adenine dinucleotide - reduced in the cytosol. Glycerol dehydrogenase (EC 1.1.1.6), encoded by (BH712_RS15320 or gldA or BH712_RS07860) or (BH712_RS07860 or gldA or BH712_RS15320).
- ATP + glycerone => ADP + Dihydroxyacetone phosphate + proton in the cytosol. dihydroxyacetone kinase (EC 2.7.1.29), encoded by BH712_RS20270.
- Dihydroxyacetone phosphate + Water => glycerone + hydrogenphosphate in the cytosol. Alkaline Phosphatase (EC 3.1.3.1), encoded by pglZ or (I6L63_RS13960 or yidA).
- Glycerol 3-phosphate + Nicotinamide adenine dinucleotide <=> Dihydroxyacetone phosphate + proton + Nicotinamide adenine dinucleotide - reduced in the cytosol. Glycerol-3-Phosphate Dehydrogenase (NAD) (EC 1.1.1.94), encoded by BH712_RS13735 or BH712_RS13735.
- Acyl coenzyme A + Dihydroxyacetone phosphate <=> 1-acylglycerone 3-phosphate(2-) + Coenzyme A + proton in the cytosol. Acyl-CoA:glycerone-phosphate O-acyltransferase, encoded by BH712_RS12915 or metA.
- ATP + Glycerol => ADP + Glycerol 3-phosphate + proton in the cytosol. Glycerol Kinase (EC 2.7.1.30), encoded by glpK or BH712_RS15235.
- Dodecanoyl-ACP (n-C12:0ACP) + Glycerol 3-phosphate => 1-acyl-sn-glycerol 3-phosphate(2-) + acyl carrier protein in the cytosol. glycerol-3-phosphate acyltransferase (C12:0) (EC 2.3.1.15), encoded by (BH712_RS12780 or plsY) or (BH712_RS05475 and BH712_RS21205).
- 1-acyl-sn-glycerol 3-phosphate(2-) + Dodecanoyl-ACP (n-C12:0ACP) => acyl carrier protein + 1,2-didodecanoyl-sn-glycerol 3-phosphate in the cytosol. 1-tetradecanoyl-sn-glycerol 3-phosphate O-acyltransferase (n-C12:0) (EC 2.3.1.51), encoded by I6L63_RS00125 or BH712_RS21380 or plsC.
- CTP + proton + 1,2-didodecanoyl-sn-glycerol 3-phosphate => CDP-1,2-didodecanoylglycerol + Diphosphate in the cytosol. CDP-diacylglycerol synthetase (n-C12:0) (EC 2.7.7.41), encoded by cdsA or BH712_RS10155.
- CDP-1,2-didodecanoylglycerol + Water => CMP + 2 proton + 1,2-didodecanoyl-sn-glycerol 3-phosphate in the cytosol. CDP-Diacylglycerol pyrophostatase (n-C12:0) (EC 3.6.1.26), encoded by BH712_RS15200.
- CDP-1,2-didodecanoylglycerol + Glycerol 3-phosphate => CMP + proton + Phosphatidylglycerophosphate (didodecanoyl, n-C12:0) in the cytosol. Phosphatidylglycerol synthase (n-C12:0) (EC 2.7.8.5), encoded by BH712_RS18560 or pgsA.
- Water + Phosphatidylglycerophosphate (didodecanoyl, n-C12:0) => Phosphatidylglycerol (didodecanoyl, n-C12:0) + hydrogenphosphate in the cytosol. phosphatidylglycerol phosphate phosphatase (n-C14:0) (EC 3.1.3.27), encoded by BH712_RS01500 or pgpB.
- CDP-1,2-didodecanoylglycerol + L-serine => CMP + proton + phosphatidylserine (didodecanoyl, n-C12:0) in the cytosol. Phosphatidylserine syntase (n-C12:0) (EC 2.7.8.8), encoded by BH712_RS15780.
- proton + phosphatidylserine (didodecanoyl, n-C12:0) => Carbon dioxide + phosphatidylethanolamine (didodecanoyl, n-C12:0) in the cytosol. Phosphatidylserine decarboxylase (n-C12:0) (EC 4.1.1.65), encoded by BH712_RS12235 or asd.
- 1-acyl-sn-glycerol 3-phosphate(2-) + Water => laurate + Glycerol 3-phosphate + proton in the cytosol. Lysophospholipase L1 (2-acylglycerophosphotidate, n-C12:0) (EC 3.1.1.5), encoded by pldB or BH712_RS13520.
- Glycerol 3-phosphate + Myristoyl-ACP (n-C14:0ACP) => 1-tetradecanoyl-sn-glycerol 3-phosphate + acyl carrier protein in the cytosol. glycerol-3-phosphate acyltransferase (C14:0) (EC 2.3.1.15), encoded by (BH712_RS12780 or plsY) or (BH712_RS05475 and BH712_RS21205).
- 1-tetradecanoyl-sn-glycerol 3-phosphate + Myristoyl-ACP (n-C14:0ACP) => acyl carrier protein + 1,2-ditetradecanoyl-sn-glycerol 3-phosphate in the cytosol. 1-tetradecanoyl-sn-glycerol 3-phosphate O-acyltransferase (n-C14:0) (EC 2.3.1.51), encoded by plsC or BH712_RS21380 or I6L63_RS00125.
- 1-tetradecanoyl-sn-glycerol 3-phosphate + Water => Glycerol 3-phosphate + proton + tetradecanoate (n-C14:0) in the cytosol. Lysophospholipase L1 (2-acylglycerophosphotidate, n-C14:0) (EC 3.1.1.5), encoded by pldB or BH712_RS13520.
- Glycerol 3-phosphate + cis-tetradec-7-enoyl-[acyl-carrier protein] (n-C14:1) => 1-tetradec-7-enoyl-sn-glycerol 3-phosphate + acyl carrier protein in the cytosol. glycerol-3-phosphate acyltransferase (C14:1) (EC 2.3.1.15), encoded by (BH712_RS12780 or plsY) or (BH712_RS21205 and BH712_RS05475).
- 1-tetradec-7-enoyl-sn-glycerol 3-phosphate + cis-tetradec-7-enoyl-[acyl-carrier protein] (n-C14:1) => acyl carrier protein + 1,2-ditetradec-7-enoyl-sn-glycerol 3-phosphate in the cytosol. 1-tetradec-7-enoyl-sn-glycerol 3-phosphate O-acyltransferase (n-C14:1) (EC 2.3.1.51), encoded by BH712_RS21380 or I6L63_RS00125 or plsC.
- CTP + proton + 1,2-ditetradec-7-enoyl-sn-glycerol 3-phosphate => CDP-1,2-ditetradec-7-enoylglycerol + Diphosphate in the cytosol. CDP-diacylglycerol synthetase (n-C14:1) (EC 2.7.7.41), encoded by cdsA or BH712_RS10155.
- CDP-1,2-ditetradec-7-enoylglycerol + Water => CMP + 2 proton + 1,2-ditetradec-7-enoyl-sn-glycerol 3-phosphate in the cytosol. CDP-Diacylglycerol pyrophostatase (n-C14:1) (EC 3.6.1.26), encoded by BH712_RS15200.
- CDP-1,2-ditetradec-7-enoylglycerol + Glycerol 3-phosphate => CMP + proton + Phosphatidylglycerophosphate (ditetradec-7-enoyl, n-C14:1) in the cytosol. Phosphatidylglycerol synthase (n-C14:1) (EC 2.7.8.5), encoded by BH712_RS18560 or pgsA.
- Water + Phosphatidylglycerophosphate (ditetradec-7-enoyl, n-C14:1) => Phosphatidylglycerol (ditetradec-7-enoyl, n-C14:1) + hydrogenphosphate in the cytosol. phosphatidylglycerol phosphate phosphatase (n-C14:1) (EC 3.1.3.27), encoded by pgpB or BH712_RS01500.
- CDP-1,2-ditetradec-7-enoylglycerol + L-serine => CMP + proton + phosphatidylserine (ditetradec-7-enoyl, n-C14:1) in the cytosol. Phosphatidylserine syntase (n-C14:1) (EC 2.7.8.8), encoded by BH712_RS15780.
- proton + phosphatidylserine (ditetradec-7-enoyl, n-C14:1) => Carbon dioxide + phosphatidylethanolamine (ditetradec-7-enoyl, n-C14:1) in the cytosol. Phosphatidylserine decarboxylase (n-C14:1) (EC 4.1.1.65), encoded by BH712_RS12235 or asd.
- 1-tetradec-7-enoyl-sn-glycerol 3-phosphate + Water => Glycerol 3-phosphate + proton + tetradecenoate (n-C14:1) in the cytosol. Lysophospholipase L1 (2-acylglycerophosphotidate, n-C14:1) (EC 3.1.1.5), encoded by pldB or BH712_RS13520.
- Glycerol 3-phosphate + Palmitoyl-ACP (n-C16:0ACP) => 1-hexadecanoyl-sn-glycerol 3-phosphate + acyl carrier protein in the cytosol. glycerol-3-phosphate acyltransferase (C16:0) (EC 2.3.1.15), encoded by (plsY or BH712_RS12780) or (BH712_RS21205 and BH712_RS05475).
- 1-hexadecanoyl-sn-glycerol 3-phosphate + Palmitoyl-CoA (n-C16:0CoA) => Coenzyme A + 1,2-dihexadecanoyl-sn-glycerol 3-phosphate in the cytosol. palmitoyl-1-acylglycerol-3-phosphate O-acyltransferase (EC 2.3.1.51), encoded by plsC or I6L63_RS00125 or BH712_RS21380.
- CTP + proton + 1,2-dihexadecanoyl-sn-glycerol 3-phosphate => CDP-1,2-dihexadecanoylglycerol + Diphosphate in the cytosol. CDP-diacylglycerol synthetase (n-C16:0) (EC 2.7.7.41), encoded by cdsA or BH712_RS10155.
- CDP-1,2-dihexadecanoylglycerol + Water => CMP + 2 proton + 1,2-dihexadecanoyl-sn-glycerol 3-phosphate in the cytosol. CDP-Diacylglycerol pyrophostatase (n-C16:0) (EC 3.6.1.26), encoded by BH712_RS15200.
- CDP-1,2-dihexadecanoylglycerol + Glycerol 3-phosphate => CMP + proton + Phosphatidylglycerophosphate (dihexadecanoyl, n-C16:0) in the cytosol. Phosphatidylglycerol synthase (n-C16:0) (EC 2.7.8.5), encoded by BH712_RS18560 or pgsA.
- Water + Phosphatidylglycerophosphate (dihexadecanoyl, n-C16:0) => Phosphatidylglycerol (dihexadecanoyl, n-C16:0) + hydrogenphosphate in the cytosol. phosphatidylglycerol phosphate phosphatase (n-C16:0) (EC 3.1.3.27), encoded by pgpB or BH712_RS01500.
- CDP-1,2-dihexadecanoylglycerol + L-serine => CMP + proton + phosphatidylserine (dihexadecanoyl, n-C16:0) in the cytosol. Phosphatidylserine syntase (n-C16:0) (EC 2.7.8.8), encoded by BH712_RS15780.
- proton + phosphatidylserine (dihexadecanoyl, n-C16:0) => Carbon dioxide + phosphatidylethanolamine (dihexadecanoyl, n-C16:0) in the cytosol. Phosphatidylserine decarboxylase (n-C16:0) (EC 4.1.1.65), encoded by asd or BH712_RS12235.
- 1-hexadecanoyl-sn-glycerol 3-phosphate + Palmitoyl-ACP (n-C16:0ACP) => acyl carrier protein + 1,2-dihexadecanoyl-sn-glycerol 3-phosphate in the cytosol. 1-hexadecanoyl-sn-glycerol 3-phosphate O-acyltransferase (n-C16:0) (EC 2.3.1.51), encoded by I6L63_RS00125 or BH712_RS21380 or plsC.
- 1-hexadecanoyl-sn-glycerol 3-phosphate + Water => Glycerol 3-phosphate + proton + Hexadecanoate (n-C16:0) in the cytosol. Lysophospholipase L1 (2-acylglycerophosphotidate, n-C16:0) (EC 3.1.1.5), encoded by BH712_RS13520 or pldB.
- Glycerol 3-phosphate + cis-hexadec-9-enoyl-[acyl-carrier protein] (n-C16:1) => 1-hexadec-9-enoyl-sn-glycerol 3-phosphate + acyl carrier protein in the cytosol. glycerol-3-phosphate acyltransferase (C16:1) (EC 2.3.1.15), encoded by (BH712_RS12780 or plsY) or (BH712_RS21205 and BH712_RS05475).
- 1-hexadec-9-enoyl-sn-glycerol 3-phosphate + cis-hexadec-9-enoyl-[acyl-carrier protein] (n-C16:1) => acyl carrier protein + 1,2-dihexadec-9-enoyl-sn-glycerol 3-phosphate in the cytosol. 1-hexadec-7-enoyl-sn-glycerol 3-phosphate O-acyltransferase (n-C16:1) (EC 2.3.1.51), encoded by plsC or I6L63_RS00125 or BH712_RS21380.
- CTP + proton + 1,2-dihexadec-9-enoyl-sn-glycerol 3-phosphate => CDP-1,2-dihexadec-9-enoylglycerol + Diphosphate in the cytosol. CDP-diacylglycerol synthetase (n-C16:1) (EC 2.7.7.41), encoded by BH712_RS10155 or cdsA.
- CDP-1,2-dihexadec-9-enoylglycerol + Water => CMP + 2 proton + 1,2-dihexadec-9-enoyl-sn-glycerol 3-phosphate in the cytosol. CDP-Diacylglycerol pyrophostatase (n-C16:1) (EC 3.6.1.26), encoded by BH712_RS15200.
- CDP-1,2-dihexadec-9-enoylglycerol + Glycerol 3-phosphate => CMP + proton + Phosphatidylglycerophosphate (dihexadec-9-enoyl, n-C16:1) in the cytosol. Phosphatidylglycerol synthase (n-C16:1) (EC 2.7.8.5), encoded by BH712_RS18560 or pgsA.
- Water + Phosphatidylglycerophosphate (dihexadec-9-enoyl, n-C16:1) => Phosphatidylglycerol (dihexadec-9-enoyl, n-C16:1) + hydrogenphosphate in the cytosol. phosphatidylglycerol phosphate phosphatase (n-C16:1) (EC 3.1.3.27), encoded by pgpB or BH712_RS01500.
- CDP-1,2-dihexadec-9-enoylglycerol + L-serine => CMP + proton + phosphatidylserine (dihexadec-9-enoyl, n-C16:1) in the cytosol. Phosphatidylserine syntase (n-C16:1) (EC 2.7.8.8), encoded by BH712_RS15780.
- proton + phosphatidylserine (dihexadec-9-enoyl, n-C16:1) => Carbon dioxide + phosphatidylethanolamine (dihexadec-9enoyl, n-C16:1) in the cytosol. Phosphatidylserine decarboxylase (n-C16:1) (EC 4.1.1.65), encoded by BH712_RS12235 or asd.
- 1-hexadec-9-enoyl-sn-glycerol 3-phosphate + Water => Glycerol 3-phosphate + proton + Hexadecenoate (n-C16:1) in the cytosol. Lysophospholipase L1 (2-acylglycerophosphotidate, n-C16:1) (EC 3.1.1.5), encoded by pldB or BH712_RS13520.
- Glycerol 3-phosphate + Octadecanoyl-ACP (n-C18:0ACP) => 1-octadecanoyl-sn-glycerol 3-phosphate + acyl carrier protein in the cytosol. glycerol-3-phosphate acyltransferase (C18:0) (EC 2.3.1.15), encoded by (plsY or BH712_RS12780) or (BH712_RS05475 and BH712_RS21205).
- 1-octadecanoyl-sn-glycerol 3-phosphate + Stearoyl-CoA (n-C18:0CoA) => Coenzyme A + 1,2-dioctadecanoyl-sn-glycerol 3-phosphate in the cytosol. stearoyl-1-acylglycerol-3-phosphate O-acyltransferase (EC 2.3.1.51), encoded by BH712_RS21380 or I6L63_RS00125 or plsC.
- CTP + proton + 1,2-dioctadecanoyl-sn-glycerol 3-phosphate => CDP-1,2-dioctadecanoylglycerol + Diphosphate in the cytosol. CDP-diacylglycerol synthetase (n-C18:0) (EC 2.7.7.41), encoded by BH712_RS10155 or cdsA.
- CDP-1,2-dioctadecanoylglycerol + Water => CMP + 2 proton + 1,2-dioctadecanoyl-sn-glycerol 3-phosphate in the cytosol. CDP-Diacylglycerol pyrophostatase (n-C18:0) (EC 3.6.1.26), encoded by BH712_RS15200.
- CDP-1,2-dioctadecanoylglycerol + Glycerol 3-phosphate => CMP + proton + Phosphatidylglycerophosphate (dioctadecanoyl, n-C18:0) in the cytosol. Phosphatidylglycerol synthase (n-C18:0) (EC 2.7.8.5), encoded by BH712_RS18560 or pgsA.
- Water + Phosphatidylglycerophosphate (dioctadecanoyl, n-C18:0) => Phosphatidylglycerol (dioctadecanoyl, n-C18:0) + hydrogenphosphate in the cytosol. phosphatidylglycerol phosphate phosphatase (n-C18:0) (EC 3.1.3.27), encoded by BH712_RS01500 or pgpB.
- CDP-1,2-dioctadecanoylglycerol + L-serine => CMP + proton + phosphatidylserine (dioctadecanoyl, n-C18:0) in the cytosol. Phosphatidylserine syntase (n-C18:0) (EC 2.7.8.8), encoded by BH712_RS15780.
- proton + phosphatidylserine (dioctadecanoyl, n-C18:0) => Carbon dioxide + phosphatidylethanolamine (dioctadecanoyl, n-C18:0) in the cytosol. Phosphatidylserine decarboxylase (n-C18:0) (EC 4.1.1.65), encoded by asd or BH712_RS12235.
- 1-octadecanoyl-sn-glycerol 3-phosphate + Octadecanoyl-ACP (n-C18:0ACP) => acyl carrier protein + 1,2-dioctadecanoyl-sn-glycerol 3-phosphate in the cytosol. 1-octadecanoyl-sn-glycerol 3-phosphate O-acyltransferase (n-C18:0) (EC 2.3.1.51), encoded by BH712_RS21380 or I6L63_RS00125 or plsC.
- 1-octadecanoyl-sn-glycerol 3-phosphate + Water => Glycerol 3-phosphate + proton + octadecanoate (n-C18:0) in the cytosol. Lysophospholipase L1 (2-acylglycerophosphotidate, n-C18:0) (EC 3.1.1.5), encoded by BH712_RS13520 or pldB.
- Glycerol 3-phosphate + cis-octadec-11-enoyl-[acyl-carrier protein] (n-C18:1) => 1-octadec-11-enoyl-sn-glycerol 3-phosphate + acyl carrier protein in the cytosol. glycerol-3-phosphate acyltransferase (C18:1) (EC 2.3.1.15), encoded by (BH712_RS12780 or plsY) or (BH712_RS21205 and BH712_RS05475).
- 1-octadec-11-enoyl-sn-glycerol 3-phosphate + cis-octadec-11-enoyl-[acyl-carrier protein] (n-C18:1) => acyl carrier protein + 1,2-dioctadec-11-enoyl-sn-glycerol 3-phosphate in the cytosol. 1-octadec-7-enoyl-sn-glycerol 3-phosphate O-acyltransferase (n-C18:1) (EC 2.3.1.51), encoded by plsC or I6L63_RS00125 or BH712_RS21380.
- CTP + proton + 1,2-dioctadec-11-enoyl-sn-glycerol 3-phosphate => CDP-1,2-dioctadec-11-enoylglycerol + Diphosphate in the cytosol. CDP-diacylglycerol synthetase (n-C18:1) (EC 2.7.7.41), encoded by BH712_RS10155 or cdsA.
- CDP-1,2-dioctadec-11-enoylglycerol + Water => CMP + 2 proton + 1,2-dioctadec-11-enoyl-sn-glycerol 3-phosphate in the cytosol. CDP-Diacylglycerol pyrophostatase (n-C18:1) (EC 3.6.1.26), encoded by BH712_RS15200.
- CDP-1,2-dioctadec-11-enoylglycerol + Glycerol 3-phosphate => CMP + proton + Phosphatidylglycerophosphate (dioctadec-11-enoyl, n-C18:1) in the cytosol. Phosphatidylglycerol synthase (n-C18:1) (EC 2.7.8.5), encoded by pgsA or BH712_RS18560.
- Water + Phosphatidylglycerophosphate (dioctadec-11-enoyl, n-C18:1) => Phosphatidylglycerol (dioctadec-11-enoyl, n-C18:1) + hydrogenphosphate in the cytosol. phosphatidylglycerol phosphate phosphatase (n-C18:1) (EC 3.1.3.27), encoded by pgpB or BH712_RS01500.
- CDP-1,2-dioctadec-11-enoylglycerol + L-serine => CMP + proton + phosphatidylserine (dioctadec-11-enoyl, n-C18:1) in the cytosol. Phosphatidylserine syntase (n-C18:1) (EC 2.7.8.8), encoded by BH712_RS15780.
- proton + phosphatidylserine (dioctadec-11-enoyl, n-C18:1) => Carbon dioxide + phosphatidylethanolamine (dioctadec-11-enoyl, n-C18:1) in the cytosol. Phosphatidylserine decarboxylase (n-C18:1) (EC 4.1.1.65), encoded by asd or BH712_RS12235.
- 1-octadec-11-enoyl-sn-glycerol 3-phosphate + Water => Glycerol 3-phosphate + proton + octadecenoate (n-C18:1) in the cytosol. Lysophospholipase L1 (2-acylglycerophosphotidate, n-C18:1) (EC 3.1.1.5), encoded by BH712_RS13520 or pldB.
- fa4coa,Anteiso-C15:0 CoA Anteisopentadecanoyl-CoA + Glycerol 3-phosphate + proton => 1-anteisopentadecanoyl-sn-glycerol 3-phosphate (12-methyl-tetradecanoyl, anteiso-C15) + Coenzyme A in the cytosol. anteisopentadecanoyl-glycerol-3-phosphate O-acyltransferase (EC 2.3.1.15), encoded by (plsY or BH712_RS12780) or (BH712_RS21205 and BH712_RS05475).
- 1-anteisopentadecanoyl-sn-glycerol 3-phosphate (12-methyl-tetradecanoyl, anteiso-C15) + fa4coa,Anteiso-C15:0 CoA Anteisopentadecanoyl-CoA => Coenzyme A + proton + 1,2-dianteisopentadecanoyl-sn-glycerol 3-phosphate (12-methyl-tetradecanoyl, anteiso-C15) in the cytosol. anteisopentadecanoyl-1-acylglycerol-3-phosphate O-acyltransferase (EC 2.3.1.51), encoded by plsC or I6L63_RS00125 or BH712_RS21380.
- CTP + proton + 1,2-dianteisopentadecanoyl-sn-glycerol 3-phosphate (12-methyl-tetradecanoyl, anteiso-C15) => CDP-1,2-dianteisopentadecanoylglycerol (12-methyl-tetradecanoyl, anteiso-C15) + Diphosphate in the cytosol. anteisopentadecanoyl-phosphatidate cytidylyltransferase (EC 2.7.7.41), encoded by cdsA or BH712_RS10155.
- CDP-1,2-dianteisopentadecanoylglycerol (12-methyl-tetradecanoyl, anteiso-C15) + Glycerol 3-phosphate => CMP + proton + Phosphatidylglycerophosphate (12-methyl-tetradecanoyl, anteiso-C15) in the cytosol. anteisopentadecanoyl-CDPdiacylglycerolsn-glycerol-3-phosphate 3-phosphatidyltransferase (EC 2.7.8.5), encoded by pgsA or BH712_RS18560.
- Water + Phosphatidylglycerophosphate (12-methyl-tetradecanoyl, anteiso-C15) => Phosphatidylglycerol (12-methyl-tetradecanoyl, anteiso-C15) + hydrogenphosphate in the cytosol. anteisopentadecanoyl-Phosphatidylglycerophosphate phosphohydrolase (EC 3.1.3.27), encoded by pgpB or BH712_RS01500.
- CDP-1,2-dianteisopentadecanoylglycerol (12-methyl-tetradecanoyl, anteiso-C15) + L-serine => CMP + proton + Phosphatidylserine (12-methyl-tetradecanoyl, anteiso-C15) in the cytosol. anteisopentadecanoyl-CDPdiacylglycerol-serine O-phosphatidyltransferase (EC 2.7.8.8), encoded by BH712_RS15780.
- proton + Phosphatidylserine (12-methyl-tetradecanoyl, anteiso-C15) => Carbon dioxide + Phosphatidylethanolamine (12-methyl-tetradecanoyl, anteiso-C15) in the cytosol. anteisopentadecanoyl-phosphatidylserine decarboxylase (EC 4.1.1.65), encoded by asd or BH712_RS12235.
- fa12coa,Anteiso-C17:0 CoA Anteisoheptadecanoyl-CoA + Glycerol 3-phosphate => 1-anteisoheptadecanoyl-sn-glycerol 3-phosphate (14-methyl-hexadecanoyl, anteiso-C17) + Coenzyme A in the cytosol. anteisoheptadecanoyl-glycerol-3-phosphate O-acyltransferase (EC 2.3.1.15), encoded by (BH712_RS12780 or plsY) or (BH712_RS21205 and BH712_RS05475).
- 1-anteisoheptadecanoyl-sn-glycerol 3-phosphate (14-methyl-hexadecanoyl, anteiso-C17) + fa12coa,Anteiso-C17:0 CoA Anteisoheptadecanoyl-CoA => Coenzyme A + 1,2-dianteisoheptadecanoyl-sn-glycerol 3-phosphate (14-methyl-hexadecanoyl, anteiso-C17) in the cytosol. anteisoheptadecanoyl-1-acylglycerol-3-phosphate O-acyltransferase (EC 2.3.1.51), encoded by BH712_RS21380 or I6L63_RS00125 or plsC.
- CTP + proton + 1,2-dianteisoheptadecanoyl-sn-glycerol 3-phosphate (14-methyl-hexadecanoyl, anteiso-C17) => CDP-1,2-dianteisoheptadecanoylglycerol (14-methyl-hexadecanoyl, anteiso-C17) + Diphosphate in the cytosol. anteisoheptadecanoyl-phosphatidate cytidylyltransferase (EC 2.7.7.41), encoded by cdsA or BH712_RS10155.
- CDP-1,2-dianteisoheptadecanoylglycerol (14-methyl-hexadecanoyl, anteiso-C17) + Glycerol 3-phosphate => CMP + proton + Phosphatidylglycerophosphate (14-methyl-hexadecanoyl, anteiso-C17) in the cytosol. anteisoheptadecanoyl-CDPdiacylglycerolsn-glycerol-3-phosphate 3-phosphatidyltransferase (EC 2.7.8.5), encoded by BH712_RS18560 or pgsA.
- Water + Phosphatidylglycerophosphate (14-methyl-hexadecanoyl, anteiso-C17) => Phosphatidylglycerol (14-methyl-hexadecanoyl, anteiso-C17) + hydrogenphosphate in the cytosol. anteisoheptadecanoyl-Phosphatidylglycerophosphate phosphohydrolase (EC 3.1.3.27), encoded by pgpB or BH712_RS01500.

Subsystem: Glycerophospholipid metabolism